A KEGG organism pathway
Organism: Leishmania mexicana (Eukaryotes > Protists > Euglenozoa > Kinetoplasts)
Genes are placed on KEGG's reference pathway by orthology. The organism may not use every step.
Only part of this genome's gene assignments is listed here.

[Genes]
* LMXM_19_1390: transcription initiation factor-like protein (TFIID-like protein) [K03120]
* LMXM_24_1680: hypothetical protein [K03142]
* LMXM_36_0800: hypothetical protein [K03144]
* LMXM_31_3920: putative DNA repair helicase [K10843; EC 5.6.2.4]
* LMXM_24_2280: putative DNA excision repair protein [K10844; EC 5.6.2.3]

Name of this pathway: Basal transcription factors - Leishmania mexicana
KEGG pathway lmi03022
Class: Genetic Information Processing > Transcription
